Pyrimidine catabolism in Porphyromonas gingivicanis JCM 15907
Subsystem of AGORA2 Porphyromonas gingivicanis JCM 15907, a genome-scale metabolic model of Porphyromonas gingivicanis JCM 15907, version 2.01. It holds 9 reactions and 4 genes.
Reactions are grouped by the subsystem they have in other AGORA2 strains.

1. DCMP Deaminase, EC 3.5.4.12
   dCMP + H2O + H+ <=> dUMP + Ammonium  (cytoplasm)
   Genes: JCM15907_RS01640
   Rhea 22927; KEGG R01663; MetaNetX MNXR97185

2. 5-Nucleotidase (dUMP), EC 3.1.3.5, 3.1.3.89
   dUMP + H2O => Deoxyuridine + phosphate  (cytoplasm)
   Genes: JCM15907_RS02735
   Rhea 29358; KEGG R02102; MetaNetX MNXR102028

3. DUTP Diphosphatase, EC 3.6.1.-, 3.6.1.23, 3.6.1.9
   dUTP + H2O => dUMP + H+ + Diphosphate  (cytoplasm)
   Genes: JCM15907_RS03135
   Rhea 10251; KEGG R02100; MetaNetX MNXR97822

4. 5-Nucleotidase (UMP), EC 3.1.3.5
   H2O + UMP => phosphate + Uridine  (cytoplasm)
   Genes: JCM15907_RS02735
   Rhea 29362; KEGG R00963; MetaNetX MNXR102032

5. 5-Nucleotidase (dCMP), EC 3.1.3.5, 3.1.3.89
   dCMP + H2O => Deoxycytidine + phosphate  (cytoplasm)
   Genes: JCM15907_RS02735
   Rhea 29366; KEGG R01664; MetaNetX MNXR102033

6. Deoxycytidine Deaminase, EC 3.5.4.5
   Deoxycytidine + H2O + H+ => Deoxyuridine + Ammonium  (cytoplasm)
   Genes: JCM15907_RS04900
   Rhea 13436; KEGG R02485; MetaNetX MNXR97207

7. 5-Nucleotidase (CMP), EC 3.1.3.5, 3.1.3.91
   CMP + H2O => Cytidine + phosphate  (cytoplasm)
   Genes: JCM15907_RS02735
   Rhea 29370; KEGG R00511; MetaNetX MNXR102034

8. Cytidine Deaminase, EC 3.5.4.5
   Cytidine + H2O + H+ => Ammonium + Uridine  (cytoplasm)
   Genes: JCM15907_RS04900
   Rhea 16072; KEGG R01878; MetaNetX MNXR97039

9. 5-Nucleotidase (dTMP), EC 3.1.3.35, 3.1.3.5, 3.1.3.89
   dTMP + H2O => phosphate + Thymidine  (cytoplasm)
   Genes: JCM15907_RS02735
   Rhea 11083; KEGG R01569; MetaNetX MNXR102035

Genes: JCM15907_RS04900, JCM15907_RS01640, JCM15907_RS03135, JCM15907_RS02735